Methane degradation in Lodderomyces orthopsilosis Co 90-125

Class: Energy metabolism. Proteins placed by automatic annotation (unreviewed entries).

Member: alcohol oxidase (EC 1.1.3.13). Genes: CORT_0D04510 (H8X643), CORT_0D04520 (H8X644), CORT_0D04530 (H8X645)
  a primary alcohol + O2 = an aldehyde + H2O2 [RHEA:19829]
